# Ribosome - Undibacterium sp. KW1
KEGG pathway und03010
Organism: Undibacterium sp. KW1 (Prokaryotes > Bacteria > Betaproteobacteria > Undibacterium)
Genes are placed on KEGG's reference pathway by orthology. The organism may not use every step.
Only part of this genome's gene assignments is listed here.
Class: Genetic Information Processing > Translation

Genes:
- rplA (UNDKW_0343): large subunit ribosomal protein L1 [K02863]
- rplJ (UNDKW_0344): large subunit ribosomal protein L10 [K02864]
- rplK (UNDKW_0342): large subunit ribosomal protein L11 [K02867]
- rplN (UNDKW_0472): large subunit ribosomal protein L14 [K02874]
- rplO (UNDKW_0481): large subunit ribosomal protein L15 [K02876]
- rplP (UNDKW_0469): large subunit ribosomal protein L16 [K02878]
- rplQ (UNDKW_0488): large subunit ribosomal protein L17 [K02879]
- rplR (UNDKW_0478): large subunit ribosomal protein L18 [K02881]
- rplB (UNDKW_0465): large subunit ribosomal protein L2 [K02886]
- rplT (UNDKW_2987): large subunit ribosomal protein L20 [K02887]
- rplU (UNDKW_0835): large subunit ribosomal protein L21 [K02888]
- rplV (UNDKW_0467): large subunit ribosomal protein L22 [K02890]
- rplW (UNDKW_0464): large subunit ribosomal protein L23 [K02892]
- rplX (UNDKW_0473): large subunit ribosomal protein L24 [K02895]
- rplY (UNDKW_0632): large subunit ribosomal protein L25 [K02897]
- rpmA (UNDKW_0836): large subunit ribosomal protein L27 [K02899]
- rpmB (UNDKW_1564): large subunit ribosomal protein L28 [K02902]
- rpmC (UNDKW_0470): large subunit ribosomal protein L29 [K02904]
- rplC (UNDKW_0462): large subunit ribosomal protein L3 [K02906]
- rpmD (UNDKW_0480): large subunit ribosomal protein L30 [K02907]
- rpmE2 (UNDKW_1415): large subunit ribosomal protein L31 [K02909]
- rpmF (UNDKW_2455): large subunit ribosomal protein L32 [K02911]
- rpmG (UNDKW_1563): large subunit ribosomal protein L33 [K02913]
- UNDKW_5890: hypothetical protein [K02914]
- rpmI (UNDKW_2988): large subunit ribosomal protein L35 [K02916]
- rplD (UNDKW_0463): large subunit ribosomal protein L4 [K02926]
- rplE (UNDKW_0474): large subunit ribosomal protein L5 [K02931]
- rplL (UNDKW_0345): large subunit ribosomal protein L7/L12 [K02935]
- rplI (UNDKW_1947): large subunit ribosomal protein L9 [K02939]
- rpsA (UNDKW_3498): small subunit ribosomal protein S1 [K02945]
- rpsK (UNDKW_0485): small subunit ribosomal protein S11 [K02948]
- rpsL (UNDKW_0457): small subunit ribosomal protein S12 [K02950]
- rpsM (UNDKW_0484): small subunit ribosomal protein S13 [K02952]
- rpsN (UNDKW_0475): small subunit ribosomal protein S14 [K02954]
- rpsO (UNDKW_3024): small subunit ribosomal protein S15 [K02956]
- rpsP (UNDKW_3377): small subunit ribosomal protein S16 [K02959]
- rpsQ (UNDKW_0471): small subunit ribosomal protein S17 [K02961]
- rpsR (UNDKW_1946): small subunit ribosomal protein S18 [K02963]
- rpsS (UNDKW_0466): small subunit ribosomal protein S19 [K02965]
- rpsB (UNDKW_2502): small subunit ribosomal protein S2 [K02967]
- rpsT (UNDKW_1779): small subunit ribosomal protein S20 [K02968]
- rpsU3 (UNDKW_1453): small subunit ribosomal protein S21 [K02970]
- rpsC (UNDKW_0468): small subunit ribosomal protein S3 [K02982]
- rpsD (UNDKW_0486): small subunit ribosomal protein S4 [K02986]
- rpsE (UNDKW_0479): small subunit ribosomal protein S5 [K02988]
- rpsF (UNDKW_1944): small subunit ribosomal protein S6 [K02990]
- rpsG (UNDKW_0458): small subunit ribosomal protein S7 [K02992]
- rpsH (UNDKW_0476): small subunit ribosomal protein S8 [K02994]
- rpsI (UNDKW_0908): small subunit ribosomal protein S9 [K02996]
